Pathway: Phagosome - Natronorubrum daqingense
KEGG pathway hda04145
Organism: Natronorubrum daqingense (Prokaryotes > Archaea > Methanobacteriota > Natronorubrum)
Derived from the reference map by orthology, which does not show that the pathway is active here.
Class: Cellular Processes > Transport and catabolism

## Genes
- BB347_08575: protein translocase SEC61 complex subunit gamma [K07342]
- BB347_15995: hypothetical protein [K01077; EC 3.1.3.1]
